Alpha-ribazole biosynthesis in Actinoplanes xinjiangensis

Class: Nucleoside biosynthesis. Proteins placed by automatic annotation (unreviewed entries).

Sub-pathway: alpha-ribazole from 5,6-dimethylbenzimidazole
Step 1 of 2: nicotinate-nucleotide--dimethylbenzimidazole phosphoribosyltransferase (EC 2.4.2.21). Genes: cobT (BC793_110230, A0A316FEZ8)
  5,6-dimethylbenzimidazole + nicotinate beta-D-ribonucleotide = alpha-ribazole 5'-phosphate + nicotinate + H(+) [RHEA:11196]
